# Folate biosynthesis - Trinickia caryophylli
KEGG pathway tcar00790
Organism: Trinickia caryophylli (Prokaryotes > Bacteria > Betaproteobacteria > Trinickia)
Projected from a reference pathway through KEGG orthologs, so not all of it need apply to this organism.
Class: Metabolism > Metabolism of cofactors and vitamins

## Tetrahydrofolate biosynthesis, GTP => THF (module M00126, complete in this genome)
1) GTP => Formamidopyrimidine nucleoside triphosphate. GTP + H2O <=> Formamidopyrimidine nucleoside triphosphate (R00428, EC 3.5.4.16). Catalysed by GTP cyclohydrolase IA: folE (U0034_26245); GTP cyclohydrolase IB: folE2 (U0034_27300).
2) Formamidopyrimidine nucleoside triphosphate => 2,5-Diaminopyrimidine nucleoside triphosphate. Formamidopyrimidine nucleoside triphosphate + H2O <=> 2,5-Diaminopyrimidine nucleoside triphosphate + Formate (R05046, EC 3.5.4.16). Catalysed by GTP cyclohydrolase IA: folE; GTP cyclohydrolase IB: folE2.
3) 2,5-Diaminopyrimidine nucleoside triphosphate <=> 2,5-Diamino-6-(5'-triphosphoryl-3',4'-trihydroxy-2'-oxopentyl)-amino-4-oxopyrimidine (R05048, EC 3.5.4.16). Catalysed by GTP cyclohydrolase IA: folE; GTP cyclohydrolase IB: folE2.
4) 2,5-Diamino-6-(5'-triphosphoryl-3',4'-trihydroxy-2'-oxopentyl)-amino-4-oxopyrimidine => 7,8-Dihydroneopterin 3'-triphosphate. 7,8-Dihydroneopterin 3'-triphosphate + H2O <=> 2,5-Diamino-6-(5'-triphosphoryl-3',4'-trihydroxy-2'-oxopentyl)-amino-4-oxopyrimidine (R04639, EC 3.5.4.16). Catalysed by GTP cyclohydrolase IA: folE; GTP cyclohydrolase IB: folE2.
5) 7,8-Dihydroneopterin 3'-triphosphate => Dihydroneopterin phosphate. 7,8-Dihydroneopterin 3'-triphosphate + H2O <=> Dihydroneopterin phosphate + Diphosphate (R04638, EC 3.6.1.67). Catalysed by dihydroneopterin triphosphate diphosphatase: nudB (U0034_12555).
6) Dihydroneopterin phosphate => 7,8-Dihydroneopterin. Reaction R04621. No gene is listed for this step.
7) 7,8-Dihydroneopterin => 6-(Hydroxymethyl)-7,8-dihydropterin. 7,8-Dihydroneopterin <=> Glycolaldehyde + 6-(Hydroxymethyl)-7,8-dihydropterin (R03504, EC 4.1.2.25). Catalysed by 7,8-dihydroneopterin aldolase/epimerase/oxygenase: U0034_11110, U0034_17505.
8) 6-(Hydroxymethyl)-7,8-dihydropterin => 6-Hydroxymethyl-7,8-dihydropterin diphosphate. ATP + 6-(Hydroxymethyl)-7,8-dihydropterin <=> AMP + 6-Hydroxymethyl-7,8-dihydropterin diphosphate (R03503, EC 2.7.6.3). Catalysed by 2-amino-4-hydroxy-6-hydroxymethyldihydropteridine diphosphokinase: folK (U0034_05970).
9) From the product of step 7: 6-(Hydroxymethyl)-7,8-dihydropterin => Dihydropteroate. 6-(Hydroxymethyl)-7,8-dihydropterin + 4-Aminobenzoate <=> Dihydropteroate + H2O (R03066, EC 2.5.1.15). Catalysed by dihydropteroate synthase: folP (U0034_03955).
10) From the product of step 8: 6-Hydroxymethyl-7,8-dihydropterin diphosphate => Dihydropteroate. 6-Hydroxymethyl-7,8-dihydropterin diphosphate + 4-Aminobenzoate <=> Diphosphate + Dihydropteroate (R03067, EC 2.5.1.15). Catalysed by dihydropteroate synthase: folP.
11) Dihydropteroate => Dihydrofolate. ATP + Dihydropteroate + L-Glutamate <=> ADP + Orthophosphate + Dihydrofolate (R02237, EC 6.3.2.12, 6.3.2.17). Catalysed by dihydrofolate synthase / folylpolyglutamate synthase: folC (U0034_27075).
12) Dihydrofolate <=> Tetrahydrofolate. Tetrahydrofolate + NAD+ <=> Dihydrofolate + NADH + H+ (R00936, EC 1.5.1.3). Catalysed by dihydrofolate reductase: U0034_15700. Alternatively: Tetrahydrofolate + NADP+ <=> Dihydrofolate + NADPH + H+ (R00939, EC 1.5.1.3). Catalysed by dihydrofolate reductase: U0034_15700.

## PreQ1 biosynthesis, GTP => 7-Aminomethyl-7-deazaguanine (module M00988, complete in this genome)
1) GTP => Formamidopyrimidine nucleoside triphosphate. Reaction R00428 (folE, folE2), as in step 1 of module M00126.
2) Formamidopyrimidine nucleoside triphosphate => 2,5-Diaminopyrimidine nucleoside triphosphate. Reaction R05046 (folE, folE2), as in step 2 of module M00126.
3) 2,5-Diaminopyrimidine nucleoside triphosphate => 2,5-Diamino-6-(5'-triphosphoryl-3',4'-trihydroxy-2'-oxopentyl)-amino-4-oxopyrimidine. Reaction R05048 (folE, folE2), as in step 3 of module M00126.
4) 2,5-Diamino-6-(5'-triphosphoryl-3',4'-trihydroxy-2'-oxopentyl)-amino-4-oxopyrimidine => 7,8-Dihydroneopterin 3'-triphosphate. Reaction R04639 (folE, folE2), as in step 4 of module M00126.
5) 7,8-Dihydroneopterin 3'-triphosphate => 6-Carboxy-5,6,7,8-tetrahydropterin. 7,8-Dihydroneopterin 3'-triphosphate + H2O <=> 6-Carboxy-5,6,7,8-tetrahydropterin + Acetaldehyde + Triphosphate (R09959, EC 4.1.2.50). Catalysed by 6-pyruvoyltetrahydropterin/6-carboxytetrahydropterin synthase: queD (U0034_10625).
6) 6-Carboxy-5,6,7,8-tetrahydropterin => 7-Carboxy-7-carbaguanine. 6-Carboxy-5,6,7,8-tetrahydropterin <=> 7-Carboxy-7-carbaguanine + Ammonia (R10002, EC 4.3.99.3). Catalysed by 7-carboxy-7-deazaguanine synthase: queE (U0034_10620).
7) 7-Carboxy-7-carbaguanine => 7-Cyano-7-carbaguanine. 2 ATP + Ammonia + 7-Carboxy-7-carbaguanine <=> 2 AMP + 2 Diphosphate + 7-Cyano-7-carbaguanine (R09978, EC 6.3.4.20). Catalysed by 7-cyano-7-deazaguanine synthase: queC (U0034_10615).
8) 7-Cyano-7-carbaguanine => 7-Aminomethyl-7-carbaguanine. 7-Aminomethyl-7-carbaguanine + 2 NADP+ <=> 7-Cyano-7-carbaguanine + 2 NADPH + 2 H+ (R07605, EC 1.7.1.13). Catalysed by 7-cyano-7-deazaguanine reductase: queF (U0034_12485).

## Molybdenum cofactor biosynthesis, GTP => molybdenum cofactor (module M00880, complete in this genome)
1) GTP => (8S)-3',8-Cyclo-7,8-dihydroguanosine 5'-triphosphate. GTP + S-Adenosyl-L-methionine + Reduced acceptor <=> (8S)-3',8-Cyclo-7,8-dihydroguanosine 5'-triphosphate + 5'-Deoxyadenosine + L-Methionine + Acceptor (R09394, EC 4.1.99.22). Catalysed by GTP 3',8-cyclase: moaA (U0034_15845).
2) (8S)-3',8-Cyclo-7,8-dihydroguanosine 5'-triphosphate => Precursor Z. (8S)-3',8-Cyclo-7,8-dihydroguanosine 5'-triphosphate + H2O <=> Precursor Z + Diphosphate (R11372, EC 4.6.1.17). Catalysed by cyclic pyranopterin monophosphate synthase: moaC (U0034_13110).
3) Precursor Z => Molybdopterin. Precursor Z + 2 Thiocarboxy-[sulfur-carrier protein] <=> Molybdopterin + 2 Sulfur-carrier protein (R09395, EC 2.8.1.12). Catalysed by molybdopterin synthase catalytic subunit: moaE (U0034_19215).
4) Molybdopterin => Adenylated molybdopterin. ATP + Molybdopterin <=> Diphosphate + Adenylated molybdopterin (R09726, EC 2.7.7.75). Catalysed by molybdopterin adenylyltransferase: mog (U0034_15675).
5) Adenylated molybdopterin => Molybdoenzyme molybdenum cofactor. Adenylated molybdopterin + Molybdate <=> Molybdoenzyme molybdenum cofactor + AMP + H2O (R09735, EC 2.10.1.1). Catalysed by molybdopterin molybdotransferase: glp (U0034_15835), glp (U0034_19205).

## Further reactions
  GTP => 2,5-Diamino-6-(5-phospho-D-ribosylamino)pyrimidin-4(3H)-one. GTP + 4 H2O <=> Formate + 2,5-Diamino-6-(5-phospho-D-ribosylamino)pyrimidin-4(3H)-one + 2 Orthophosphate (R00425, EC 3.5.4.25). Catalysed by GTP cyclohydrolase II: ribA (U0034_22195); 3,4-dihydroxy 2-butanone 4-phosphate synthase / GTP cyclohydrolase II: ribBA (U0034_04600).
  7,8-Dihydroneopterin 3'-triphosphate => 6-Pyruvoyltetrahydropterin. 7,8-Dihydroneopterin 3'-triphosphate <=> 6-Pyruvoyltetrahydropterin + Triphosphate (R04286, EC 4.2.3.12). Catalysed by 6-pyruvoyltetrahydropterin/6-carboxytetrahydropterin synthase: queD.
  7,8-Dihydroneopterin => 7,8-Dihydroxanthopterin. 7,8-Dihydroneopterin + Oxygen <=> 7,8-Dihydroxanthopterin + Formate + Glycolaldehyde (R11037, EC 1.13.11.81). Catalysed by 7,8-dihydroneopterin aldolase/epimerase/oxygenase: U0034_11110, U0034_17505.
  7,8-Dihydroneopterin <=> 7,8-Dihydromonapterin (R11073, EC 5.1.99.8). Catalysed by 7,8-dihydroneopterin aldolase/epimerase/oxygenase: U0034_11110, U0034_17505.
  Dihydrofolate <=> Folate. Dihydrofolate + NAD+ <=> Folate + NADH + H+ (R02235, EC 1.5.1.3). Catalysed by dihydrofolate reductase: U0034_15700.
  Folate => Tetrahydrofolate. Tetrahydrofolate + 2 NAD+ <=> Folate + 2 NADH + 2 H+ (R00937, EC 1.5.1.3). Catalysed by dihydrofolate reductase: U0034_15700.
  Tetrahydrofolate <=> THF-L-glutamate. ATP + Tetrahydrofolate + L-Glutamate <=> ADP + Orthophosphate + THF-L-glutamate (R00942, EC 6.3.2.17). Catalysed by dihydrofolate synthase / folylpolyglutamate synthase: folC.
  Folate => Tetrahydrofolate. Tetrahydrofolate + 2 NADP+ <=> Folate + 2 NADPH + 2 H+ (R00940, EC 1.5.1.3). Catalysed by dihydrofolate reductase: U0034_15700.
  Dihydrofolate <=> Folate. Dihydrofolate + NADP+ <=> Folate + NADPH + H+ (R02236, EC 1.5.1.3). Catalysed by dihydrofolate reductase: U0034_15700.
  4a-Hydroxytetrahydrobiopterin => Dihydrobiopterin. 4a-Hydroxytetrahydrobiopterin <=> Dihydrobiopterin + H2O (R04734, EC 4.2.1.96). Catalysed by 4a-hydroxytetrahydrobiopterin dehydratase: U0034_10035, U0034_17550.
  7,8-Dihydrobiopterin => Tetrahydrobiopterin. Tetrahydrobiopterin + NADP+ <=> 7,8-Dihydrobiopterin + NADPH + H+ (R11765, EC 1.5.1.3). Catalysed by dihydrofolate reductase: U0034_15700.
  Molybdoenzyme molybdenum cofactor => Guanylyl molybdenum cofactor. Molybdoenzyme molybdenum cofactor + GTP <=> Guanylyl molybdenum cofactor + Diphosphate (R11581, EC 2.7.7.77). Catalysed by molybdenum cofactor guanylyltransferase: mobA (U0034_15840).
  Molybdoenzyme molybdenum cofactor => Cytidylyl molybdenum cofactor. Molybdoenzyme molybdenum cofactor + CTP <=> Cytidylyl molybdenum cofactor + Diphosphate (R11582, EC 2.7.7.76). Catalysed by molybdenum cofactor cytidylyltransferase: U0034_28385.
  Chorismate => 4-Amino-4-deoxychorismate. Chorismate + L-Glutamine <=> 4-Amino-4-deoxychorismate + L-Glutamate (R01716, EC 2.6.1.85). Catalysed by para-aminobenzoate synthetase / 4-amino-4-deoxychorismate lyase: pabB (U0034_05985).
  4-Amino-4-deoxychorismate => 4-Aminobenzoate. 4-Amino-4-deoxychorismate <=> 4-Aminobenzoate + Pyruvate (R05553, EC 4.1.3.38). Catalysed by para-aminobenzoate synthetase / 4-amino-4-deoxychorismate lyase: pabB.
  THF-polyglutamate <=> THF-polyglutamate. ATP + THF-polyglutamate(n) + L-Glutamate <=> ADP + Orthophosphate + THF-polyglutamate(n+1) (R04241, EC 6.3.2.17). Catalysed by dihydrofolate synthase / folylpolyglutamate synthase: folC.

## Modules complete in this genome
  Tetrahydrofolate biosynthesis, GTP => THF (M00126)
  Molybdenum cofactor biosynthesis, GTP => molybdenum cofactor (M00880)
  PreQ1 biosynthesis, GTP => 7-Aminomethyl-7-deazaguanine (M00988)
